Pathway: Taurine and hypotaurine metabolism - Geoalkalibacter halelectricus
KEGG pathway ghc00430
Organism: Geoalkalibacter halelectricus (Prokaryotes > Bacteria > Thermodesulfobacteriota > Geoalkalibacter)
Genes are placed on KEGG's reference pathway by orthology. The organism may not use every step.
Class: Metabolism > Metabolism of other amino acids

Phosphate acetyltransferase-acetate kinase pathway, acetyl-CoA => acetate (module M00579, complete in this genome)
1. Acetyl-CoA <=> Acetyl phosphate. Acetyl-CoA + Orthophosphate <=> CoA + Acetyl phosphate (R00230, EC 2.3.1.8). Catalysed by phosphate acetyltransferase: pta (L9S41_11235).
2. Acetyl phosphate <=> Acetate. ATP + Acetate <=> ADP + Acetyl phosphate (R00315, EC 2.7.2.1). Catalysed by acetate kinase: L9S41_11240.

Further reactions
L-Glutamate => 2-Oxoglutarate. L-Glutamate + NAD+ + H2O <=> 2-Oxoglutarate + Ammonia + NADH + H+ (R00243, EC 1.4.1.2). Catalysed by glutamate dehydrogenase: L9S41_12720.
L-Alanine <=> Pyruvate. L-Alanine + NAD+ + H2O <=> Pyruvate + Ammonia + NADH + H+ (R00396, EC 1.4.1.1). Catalysed by alanine dehydrogenase: ald (L9S41_00865).

Compounds on the reference map, across all species
Pyruvate; Acetyl-CoA; L-Glutamate; 2-Oxoglutarate; Acetate; L-Alanine; Acetaldehyde; Sulfite; L-Cysteine; Acetyl phosphate; Taurine; L-Cysteate; Hypotaurine; Sulfoacetaldehyde; 3-Sulfino-L-alanine; Cysteamine; Taurocyamine; N-Phosphotaurocyamine; Taurocholate; 2-Hydroxyethanesulfonate; 5-L-Glutamyl-taurine; Aminoacetaldehyde; Sulfoacetate; Sulfoacetyl-CoA

Modules complete in this genome
Phosphate acetyltransferase-acetate kinase pathway, acetyl-CoA => acetate (M00579)

Related pathways
Cysteine and methionine metabolism; Glutathione metabolism; Pyruvate metabolism; Sulfur metabolism
